# Homologous recombination - Streptomyces violaceoruber
KEGG pathway svu03440
Organism: Streptomyces violaceoruber (Prokaryotes > Bacteria > Actinomycetota > Streptomyces)
Projected from a reference pathway through KEGG orthologs, so not all of it need apply to this organism.
Class: Genetic Information Processing > Replication and repair

Homologous recombination (HR) is essential for the accurate repair of DNA double-strand breaks (DSBs), potentially lethal lesions. HR takes place in the late S-G2 phase of the cell cycle and involves the generation of a single-stranded region of DNA, followed by strand invasion, formation of a Holliday junction, DNA synthesis using the intact strand as a template, branch migration and resolution. It is investigated that RecA/Rad51 family proteins play a central role. The breast cancer susceptibility protein Brca2 and the RecQ helicase BLM (Bloom syndrome mutated) are tumor suppressors that maintain genome integrity, at least in part, through HR.

Genes
- B1H20_10460: single-stranded DNA-binding protein [K03111]
- B1H20_16820: hypothetical protein [K03111]
- B1H20_17295: single-stranded DNA-binding protein [K03111]
- B1H20_17140: DNA replication and repair protein RecF [K03629]
- B1H20_09710: DNA repair protein RecO [K03584]
- B1H20_15380: recombination protein RecR [K06187]
- B1H20_27305: DNA recombination/repair protein RecA [K03553]
- B1H20_06800: DNA polymerase I [K02335; EC 2.7.7.7]
- B1H20_04520: Holliday junction branch migration protein RuvA [K03550]
- B1H20_04515: Holliday junction branch migration DNA helicase RuvB [K03551; EC 5.6.2.4]
- B1H20_04525: Holliday junction resolvase [K01159; EC 3.1.21.10]
- B1H20_26490: ATP-dependent DNA helicase RecG [K03655; EC 5.6.2.4]
- B1H20_10685: helicase [K03581; EC 3.1.11.5]
- B1H20_07210: DNA polymerase III subunit alpha [K02337; EC 2.7.7.7]
- B1H20_17150: DNA polymerase III subunit beta [K02338; EC 2.7.7.7]
- B1H20_18280: hypothetical protein [K02343; EC 2.7.7.7]
- B1H20_09860: DNA polymerase III subunit delta [K02340; EC 2.7.7.7]
- B1H20_14930: DNA polymerase III subunit delta' [K02341; EC 2.7.7.7]
- B1H20_04595: 3'-5' exonuclease [K02342; EC 2.7.7.7]
- B1H20_06155: DNA polymerase III subunit epsilon [K02342; EC 2.7.7.7]
- B1H20_28900: DNA polymerase III subunit epsilon [K02342; EC 2.7.7.7]
- B1H20_04285: primosome assembly protein PriA [K04066; EC 5.6.2.4]
